Phenylalanine, tyrosine and tryptophan biosynthesis in unclassified Christensenellaceae-Catabacteriaceae (metagenomic species pangenome msp_1667)
Subsystem of Gut microbiome atlas model msp_1667, a genome-scale metabolic model of unclassified Christensenellaceae-Catabacteriaceae (metagenomic species pangenome msp_1667). It holds 9 reactions.
The model file names no subsystems; reactions are grouped by the subsystem or pathway that their identifiers have in BiGG, VMH, KEGG or MetaCyc, so a group may be only a fragment of its pathway.

reaction | equation | compartment | EC | gene rule | PMID
L-Serine hydro-lyase (adding indoleglycerol-phosphate) | L-Serine + indol => H2O + L-Tryptophan | cytosol | 4.2.1.20 | - | -
Phosphoenolpyruvate:D-erythrose-4-phosphate | H2O + Phosphoenolpyruvate + D-Erythrose4-phosphate => Phosphate + H+ + DAHP | cytosol | 2.5.1.54, 4.1.2.15 | - | -
2-Dehydro-3-deoxy-D-arabino-heptonate 7-phosphate phosphate-lyase | DAHP => Phosphate + H+ + 5-Dehydroquinate | cytosol | 4.2.3.4, 4.6.1.3 | - | -
3-Dehydroquinate hydro-lyase | 5-Dehydroquinate => H2O + 3-Dehydroshikimate | cytosol | 4.2.1.10 | - | -
Shikimate:NADP+ 5-oxidoreductase | NADP + Shikimate <=> NADPH + H+ + 3-Dehydroshikimate | cytosol | 1.1.1.25, 1.1.1.282 | - | -
(1S,2R)-1-C-(indol-3-yl)glycerol 3-phosphate | Glyceraldehyde3-phosphate + indol => Indoleglycerol phosphate | cytosol | 4.1.2.8, 4.2.1.20 | - | -
ATP:shikimate 3-phosphotransferase | ATP + Shikimate => ADP + 3-phosphoshikimate | cytosol | 2.7.1.71 | - | -
Phosphoenolpyruvate:3-phosphoshikimate | Phosphoenolpyruvate + 3-phosphoshikimate <=> Phosphate + H+ + 5-O--1-Carboxyvinyl-3-phosphoshikimate | cytosol | 2.5.1.19 | - | -
5-O-(1-Carboxyvinyl)-3-phosphoshikimate phosphate-lyase | 5-O--1-Carboxyvinyl-3-phosphoshikimate => Phosphate + H+ + Chorismate | cytosol | 4.2.3.5 | - | -